Regulation of toll-like receptor signaling
Bos taurus pathway, WikiPathways WP1449
This pathway was inferred from Homo sapiens pathway WP1449.gpml (WP1449_r140226) with a 93.0% conversion rate.
Classified as: Toll-like receptor signaling pathway

Toll-like receptors (TLRs) are critical pattern recognition receptors (PRRs) that recognize pathogen-associated molecular patterns (PAMPs), which are conserved and specific molecular "signatures" expressed by pathogens. TLR ligation triggers distinct but shared signaling pathways that lead to effector mechanisms in innate immune responses. TLR specificity and activation are strictly and finely tuned at multiple levels of various signal transduction pathways, resulting in complex signaling platforms. Many molecules, ranging from membrane and cytosol to nuclear, contribute to TLR ligand discrimination or receptor signaling and play different roles in the regulation of TLR responses via different mechanisms, such as cross-regulation, protein modification, helper cofactors, and posttranscriptional and epigenetic regulation. Source: PubMed.

Proteins on this pathway have targeted assays available via the CPTAC Assay Portal.

Steps of the pathway (the order is not curated; it follows the arrows of the diagram):
1. Lipoprotein (Lipoarabinomannans (Mycobacteria), Zymosan (yeast), Peptidoglycan (G+)) leads to (TLR1, TLR2)
2. Lipoprotein (Lipoarabinomannans (Mycobacteria), Zymosan (yeast), Peptidoglycan (G+)) leads to (TLR6, TLR2)
3. (TLR1, TLR2) leads to RAC1 (PPrel; activation)
4. (TLR1, TLR2) leads to MYD88
5. RAC1 leads to hsa:23533 hsa:5290 hsa:5291 hsa:5293 hsa:5294 hsa:5295 hsa:5296 hsa:8503 (PIK3R1, PIK3CB, PIK3CG, PIK3R5, PIK3CD, PIK3R3, PIK3R2, PIK3CA) (PPrel; activation)
6. hsa:23533 hsa:5290 hsa:5291 hsa:5293 hsa:5294 hsa:5295 hsa:5296 hsa:8503 (PIK3R1, PIK3CB, PIK3CG, PIK3R5, PIK3CD, PIK3R3, PIK3R2, PIK3CA) leads to hsa:10000 hsa:207 hsa:208 (AKT2, AKT3, AKT1) (dashed line; PPrel; indirect)
7. hsa:10000 hsa:207 hsa:208 (AKT2, AKT3, AKT1) leads to hsa:4790 hsa:4791 hsa:5970 (NFKB1, RELA, NFKB2) (dashed line; PPrel; indirect)
8. hsa:4790 hsa:4791 hsa:5970 (NFKB1, RELA, NFKB2) -> (IL12B, IL12A, TNF, IL1B, IL6) (transcription/translation)
9. hsa:4790 hsa:4791 hsa:5970 (NFKB1, RELA, NFKB2) leads to MIRLET7I (downregulates)
10. hsa:4790 hsa:4791 hsa:5970 (NFKB1, RELA, NFKB2) -> (CCL5, CCL3 (LOC616364), CXCL8, CCL4) (transcription/translation)
11. (IL12B, IL12A, TNF, IL1B, IL6) leads to Proinflammatory effects (dashed line)
12. (CCL5, CCL3 (LOC616364), CXCL8, CCL4) leads to Chemotactic effects (Neutrophil, immature DC, NK cell) [nucleus] (dashed line)
13. MYD88 leads to FADD (PPrel; activation)
14. FADD leads to CASP8 (PPrel; activation)
15. CASP8 leads to [Apoptosis] (dashed line)
16. (TLR6, TLR2) leads to MYD88
17. TLR2 inhibits TLR2
18. TLR2 leads to RAC1
19. TLR2 -- CL43
20. CL43 -- TLR4
21. TLR4 -- (MBL2, SYK)
22. TLR4 leads to MYD88 (PPrel; activation)
23. TLR4 leads to TICAM2 (PPrel; activation)
24. MYD88 leads to (IRAK1, IRAK4)
25. MYD88 -- IRAK3
26. IRAK3 inhibits (IRAK1, IRAK4)
27. IRAK3 -- TRAF6
28. TRAF6 leads to MAP3K7 (PPrel; activation)
29. TRAF6 -- IRAK2
30. TRAF6 leads to IRF5 (PPrel; activation)
31. MAP3K7 leads to CHUK
32. MAP3K7 leads to hsa:5606 hsa:5608 (MAP2K6, MAP2K3) (PPrel; activation)
33. MAP3K7 leads to hsa:5609 hsa:6416 (MAP2K4, MAP2K7) (PPrel; activation)
34. hsa:5606 hsa:5608 (MAP2K6, MAP2K3) leads to hsa:1432 hsa:5600 hsa:5603 hsa:6300 (MAPK12, MAPK14, MAPK13, MAPK11) (PPrel; activation)
35. hsa:1432 hsa:5600 hsa:5603 hsa:6300 (MAPK12, MAPK14, MAPK13, MAPK11) leads to hsa:2353 hsa:3725 (JUN, FOS) (PPrel; activation)
36. hsa:2353 hsa:3725 (JUN, FOS) -> (IL12B, IL12A, TNF, IL1B, IL6) (transcription/translation)
37. hsa:2353 hsa:3725 (JUN, FOS) -> (CCL5, CCL3 (LOC616364), CXCL8, CCL4) (transcription/translation)
38. hsa:5609 hsa:6416 (MAP2K4, MAP2K7) leads to hsa:5599 hsa:5601 hsa:5602 (MAPK10, MAPK8, MAPK9) (PPrel; activation)
39. hsa:5599 hsa:5601 hsa:5602 (MAPK10, MAPK8, MAPK9) leads to hsa:2353 hsa:3725 (JUN, FOS) (PPrel; activation)
40. IRAK2 -- IRAK1
41. IRAK2 -- MYD88
42. IRAK2 -- TLR3
43. MYD88 leads to MyD88-dependent pathway
44. TLR3 leads to TICAM1 (PPrel; activation)
45. TICAM1 leads to RIPK1
46. TICAM1 leads to TRAF3 (PPrel; activation)
47. TRAF3 leads to (TBK1, IKBKE)
48. (TBK1, IKBKE) leads to IRF7
49. (TBK1, IKBKE) leads to IRF3
50. IRF7 -> hsa:3439 hsa:3440 hsa:3441 hsa:3442 hsa:3443 hsa:3444 hsa:3445 hsa:3446 hsa:3447 hsa:3448 hsa:3449 hsa:3451 hsa:3452 (IFNAG) (transcription/translation)
51. hsa:3439 hsa:3440 hsa:3441 hsa:3442 hsa:3443 hsa:3444 hsa:3445 hsa:3446 hsa:3447 hsa:3448 hsa:3449 hsa:3451 hsa:3452 (IFNAG) leads to Antiviral effects [nucleus] (dashed line)
52. IRF3 -> (CD80, CD40, CD86) (transcription/translation)
53. IRF3 -> hsa:3439 hsa:3440 hsa:3441 hsa:3442 hsa:3443 hsa:3444 hsa:3445 hsa:3446 hsa:3447 hsa:3448 hsa:3449 hsa:3451 hsa:3452 (IFNAG) (transcription/translation)
54. IRF3 -> (CXCL10, CXCL9, CXCL11) (transcription/translation)
55. (CD80, CD40, CD86) leads to T cell stimulation [nucleus] (dashed line)
56. (CXCL10, CXCL9, CXCL11) leads to Chemotactic effects (T cell) [nucleus] (dashed line)
57. IRF5 -> (CCL5, CCL3 (LOC616364), CXCL8, CCL4) (transcription/translation)
58. TICAM2 -- IRAK2
59. TICAM2 leads to TICAM1 (PPrel; activation)
60. TIRAP leads to (IRAK1, IRAK4)
61. (RNF31, RBCK1) leads to IKBKG
62. CUEDC2 inhibits IKBKG
63. MLST8 inhibits CHUK
64. bta-mir-105a (MIR105A) inhibits TLR2
65. SMAD6 inhibits PELI1
66. PELI1 -- TRAF6
67. PELI1 -- IRAK1
68. bta-mir-155 (MIR155) inhibits SOCS1
69. SOCS1 inhibits TIRAP
70. SQSTM1 -- IKBKG
71. SQSTM1 -- TRAF6
72. USP7 inhibits IKBKG
73. USP7 inhibits TRAF6
74. RNF41 inhibits TIRAP
75. PELI2 -- (IRAK1, IRAK4)
76. PELI3 -- (IRAK1, IRAK4)
77. TIFA -- TRAF6
78. TIFA -- IRAK1
79. CTNNAL1 inhibits IKBKB
80. IKBKB leads to NFKBIA (PPrel; activation)
81. IKBKB leads to NFKB1
82. NFKBIA leads to Degradation (dashed line)
83. NFKBIA -- CISH
84. NFKB1 leads to Degradation (dashed line)
85. (MIRLET7E, hsa-mir-98) inhibits CISH
86. PLK1 inhibits IKBKB
87. LPS(G-) leads to CD14
88. CD14 leads to TLR4 (PPrel; activation)
89. BTK leads to TIRAP
90. Trim30 inhibits TAB2
91. Trim30 inhibits TAB3
92. Trim30 inhibits MAP3K7
93. IRAK4 leads to TRAF6
94. MAP3K8 leads to Degradation (dashed line)
95. MAP3K8 leads to hsa:5604 hsa:5605 (MAP2K1, MAP2K2) (PPrel; activation)
96. hsa:5604 hsa:5605 (MAP2K1, MAP2K2) leads to hsa:5594 hsa:5595 (MAPK3, MAPK1) (PPrel; activation)
97. hsa:5594 hsa:5595 (MAPK3, MAPK1) leads to hsa:2353 hsa:3725 (JUN, FOS) (PPrel; activation)
98. LY96 -- SFTPA1
99. LY96 -- CL43
100. LY96 leads to TLR4
101. SFTPA1 -- TLR2
102. SFTPA1 -- TLR4
103. PTPN6 inhibits MAP3K7
104. TNFAIP3 inhibits TRAF6
105. SIGIRR inhibits TLR4
106. SIGIRR inhibits MYD88
107. CYLD inhibits TRAF6
108. NEU1 leads to TLR4
109. FBXW5 inhibits MAP3K7
110. MYD88 inhibits MYD88
111. (CD180, TLR4) inhibits TLR4
112. TRAF6 leads to MAP3K7
113. TREM1 -- TLR4
114. hsa-let-7e inhibits TLR4
115. Flagellin leads to TLR5
116. TLR5 leads to MYD88 (PPrel; activation)
117. MIR146A inhibits TRAF6
118. MIR146A inhibits IRAK1
119. MIR146A inhibits IRAK2
120. TMED7 inhibits TICAM2
121. RNF216 inhibits TLR4
122. RNF216 inhibits TLR9
123. RNF216 inhibits TRAF3
124. TLR9 leads to MYD88
125. MYD88 leads to IRAK1 (PPrel; activation)
126. MYD88 leads to IRAK4
127. IRAK4 leads to TRAF6 (PPrel; activation)
128. IRAK4 leads to IRAK1 (PPrel; activation)
129. TRAF6 leads to IRF7 (PPrel; activation)
130. IRAK1 leads to IRF7 (PPrel; activation)
131. ssRNA (Imidazoquinolin, (anti-viral compounds)) leads to hsa:51284 hsa:51311 (TLR7, TLR8) (PMID 11812998, 12032557)
132. hsa:51284 hsa:51311 (TLR7, TLR8) leads to MYD88 (PPrel; activation)
133. TRAFD1 inhibits TRAF6
134. TRAFD1 inhibits TRAF3
135. Unmethylated CpG DNA leads to TLR9
136. CHUK leads to IRF7
137. OTUD5 inhibits TRAF3
138. ZMYND11 -- TICAM1
139. SPP1 leads to IRF7
140. dsRNA leads to TLR3
141. SARM1 inhibits TICAM1
142. RNF41 leads to TBK1
143. IF1DA6 [nucleus] leads to IF1DA6
144. IF1DA6 leads to hsa:3454 hsa:3455 (IFNAR1, IFNAR2) (PPrel; activation)
145. hsa:3454 hsa:3455 (IFNAR1, IFNAR2) leads to STAT1 (PPrel; activation)
146. STAT1 -> (CXCL10, CXCL9, CXCL11) (transcription/translation) (GErel; expression)

Also drawn, without a connecting line: LBP; TAB1; IF1DA6 [nucleus]

Gene products (133): LY96, MAPK12, RNF31, IRAK1, MIR105A, MIRLET7I, PELI1, NFKB1, RNF41, CD80, JUN, IFNAG, TLR1, TIRAP, TLR9, STAT1, IRAK4, TLR5, PIK3R1, TICAM1, MAPK14, TRAF6, AKT2, CCL5, PELI2, TOLLIP, IL12B, PIK3CB, TLR2, PIK3CG, TRAF3, PELI3, TLR6, MAPK10, IRAK2, PIK3R5, MBL2, CHUK, CYLD, TBK1, AKT3, TAB3, NFKBIA, IL12A, SIGIRR, TNF, CD40, IF1DA6, CD180, CUEDC2, CASP8, SYK, SPP1, LOC616364, CXCL10, OTUD5, TLR4, IRAK3, SARM1, PLK1, TLR7, IKBKE, MIR146A, IRF7, MAP2K4, IL1B, MIRLET7E, RBCK1, MYD88, TLR8, MAP3K7, MAP2K6, SOCS1, CTNNAL1, TICAM2, TRAFD1, CISH, MIR155, IRF3, USP7, BTK, IL6, CD86, MAPK3, PIK3CD, MAPK13, CD14, TNFAIP3, TIFA, TMED7, NEU1, MLST8, RNF216, IFNAR1, MAPK8, RIPK1, SMAD6, LBP, IRF5, TAB2, TAB1, CXCL8, MAPK1, SQSTM1, MAP2K1, SFTPA1, PTPN6, FADD, MAP2K2, IFNAR2, PIK3R3, MAP3K8, RAC1, PIK3R2, MAP2K7, CXCL9, CL43, TLR3, AKT1, MAPK11, MAP2K3, TREM1, ZMYND11, RELA, CCL4, IKBKG, NFKB2, IKBKB, FOS, PIK3CA, CXCL11, MAPK9, FBXW5

Small molecules: Lipoarabinomannans (Mycobacteria) (CHEBI:59524), Zymosan (yeast) (CHEBI:37671), Peptidoglycan (G+) (CHEBI:8005), Imidazoquinolin (CHEBI:38776), (anti-viral compounds) (CHEBI:22587)

Linked pathways: Jak-STAT signaling pathway; Ubiquitin mediated proteolysis; Complement and coagulation cascades; MAPK signaling pathway; Apoptosis
Diagram labels: Inflammatory cytokines; LUBAC; Downregulates; IKK; +Ub; -Ub; Costimulatory molecules; Nucleus; Specific pathway in pDCs; MyD88-independent pathway; Endosome; Cytokine-cytokine receptor interaction; Autocrine / Paracrine
Notes on components:
- LY96: Original kegg element: gene;71;hsa:23643
- MAPK12: Original kegg element: gene;40;hsa:1432 hsa:5600 hsa:5603 hsa:6300
- IRAK1: Original kegg element: gene;4;hsa:3654
- NFKB1: Original kegg element: gene;10;hsa:4790 hsa:4791 hsa:5970
- CD80: Original kegg element: gene;69;hsa:941
- JUN: Original kegg element: gene;35;hsa:2353 hsa:3725
- IFNAG: Original kegg element: gene;27;hsa:3439 hsa:3440 hsa:3441 hsa:3442 hsa:3443 hsa:3444 hsa:3445 hsa:3446 hsa:3447 hsa:3448 hsa:3449 hsa:3451 hsa:3452
- TLR1: Original kegg element: gene;75;hsa:7096
- TIRAP: Original kegg element: gene;83;hsa:114609
- TLR9: Original kegg element: gene;78;hsa:54106
- STAT1: Original kegg element: gene;62;hsa:6772
- IRAK4: Original kegg element: gene;5;hsa:51135
- TLR5: Original kegg element: gene;72;hsa:7100
- PIK3R1: Original kegg element: gene;55;hsa:23533 hsa:5290 hsa:5291 hsa:5293 hsa:5294 hsa:5295 hsa:5296 hsa:8503
- NFKB1: Original kegg element: gene;14;hsa:4790
- TICAM1: Original kegg element: gene;82;hsa:148022
- MAPK14: Original kegg element: gene;40;hsa:1432 hsa:5600 hsa:5603 hsa:6300
- TRAF6: Original kegg element: gene;53;hsa:7189
- AKT2: Original kegg element: gene;60;hsa:10000 hsa:207 hsa:208
- CCL5: Original kegg element: gene;58;hsa:6352
- TOLLIP: Original kegg element: gene;81;hsa:54472
- IL12B: Original kegg element: gene;45;hsa:3592 hsa:3593
- PIK3CB: Original kegg element: gene;55;hsa:23533 hsa:5290 hsa:5291 hsa:5293 hsa:5294 hsa:5295 hsa:5296 hsa:8503
- PIK3CG: Original kegg element: gene;55;hsa:23533 hsa:5290 hsa:5291 hsa:5293 hsa:5294 hsa:5295 hsa:5296 hsa:8503
- TRAF3: Original kegg element: gene;16;hsa:7187
- TLR6: Original kegg element: gene;76;hsa:10333
- MAPK10: Original kegg element: gene;50;hsa:5599 hsa:5601 hsa:5602
- PIK3R5: Original kegg element: gene;55;hsa:23533 hsa:5290 hsa:5291 hsa:5293 hsa:5294 hsa:5295 hsa:5296 hsa:8503
- CHUK: Original kegg element: gene;2;hsa:1147
- TBK1: Original kegg element: gene;52;hsa:29110
- AKT3: Original kegg element: gene;60;hsa:10000 hsa:207 hsa:208
- TAB3: Original kegg element: gene;61;hsa:23118
- NFKBIA: Original kegg element: gene;64;hsa:4792
- IL12A: Original kegg element: gene;45;hsa:3592 hsa:3593
- TRAF6: Original kegg element: gene;3;hsa:7189
- TNF: Original kegg element: gene;66;hsa:7124
- CD40: Original kegg element: gene;29;hsa:958
- IF1DA6: Original kegg element: gene;26;hsa:3456
- CASP8: Original kegg element: gene;87;hsa:841
- TIRAP: Original kegg element: gene;46;hsa:114609
- SPP1: Original kegg element: gene;15;hsa:6696
- CCL3 (LOC616364): Original kegg element: gene;44;hsa:6348
- TLR2: Original kegg element: gene;70;hsa:7097
- CXCL10: Original kegg element: gene;25;hsa:3627
- TLR4: Original kegg element: gene;79;hsa:7099
- TLR7: Original kegg element: gene;39;hsa:51284 hsa:51311
- IKBKE: Original kegg element: gene;54;hsa:9641
- IRF7: Original kegg element: gene;20;hsa:3665
- MAP2K4: Original kegg element: gene;63;hsa:5609 hsa:6416
- IL1B: Original kegg element: gene;51;hsa:3553
- MYD88: Original kegg element: gene;6;hsa:4615
- IRAK1: Original kegg element: gene;41;hsa:3654
- TLR8: Original kegg element: gene;39;hsa:51284 hsa:51311
- MAP3K7: Original kegg element: gene;37;hsa:6885
- MAP2K6: Original kegg element: gene;65;hsa:5606 hsa:5608
- TICAM2: Original kegg element: gene;80;hsa:353376
- IRF3: Original kegg element: gene;67;hsa:3661
- CHUK: Original kegg element: gene;42;hsa:1147
- IL6: Original kegg element: gene;57;hsa:3569
- CD86: Original kegg element: gene;28;hsa:942
- MAPK3: Original kegg element: gene;11;hsa:5594 hsa:5595
- IRAK4: Original kegg element: gene;86;hsa:51135
- PIK3CD: Original kegg element: gene;55;hsa:23533 hsa:5290 hsa:5291 hsa:5293 hsa:5294 hsa:5295 hsa:5296 hsa:8503
- MAPK13: Original kegg element: gene;40;hsa:1432 hsa:5600 hsa:5603 hsa:6300
- CD14: Original kegg element: gene;84;hsa:929
- IF1DA6: Original kegg element: gene;1;hsa:3456
- IFNAR1: Original kegg element: gene;49;hsa:3454 hsa:3455
- MYD88: Original kegg element: gene;8;hsa:4615
- MAPK8: Original kegg element: gene;50;hsa:5599 hsa:5601 hsa:5602
- RIPK1: Original kegg element: gene;17;hsa:8737
- LBP: Original kegg element: gene;77;hsa:3929
- MYD88: Original kegg element: gene;7;hsa:4615
- IRF5: Original kegg element: gene;21;hsa:3663
- TAB2: Original kegg element: gene;59;hsa:10454
- TAB1: Original kegg element: gene;59;hsa:10454
- CXCL8: Original kegg element: gene;43;hsa:3576
- MAPK1: Original kegg element: gene;11;hsa:5594 hsa:5595
- MAP2K1: Original kegg element: gene;12;hsa:5604 hsa:5605
- FADD: Original kegg element: gene;56;hsa:8772
- MAP2K2: Original kegg element: gene;12;hsa:5604 hsa:5605
- IFNAR2: Original kegg element: gene;49;hsa:3454 hsa:3455
- TRAF6: Original kegg element: gene;9;hsa:7189
- PIK3R3: Original kegg element: gene;55;hsa:23533 hsa:5290 hsa:5291 hsa:5293 hsa:5294 hsa:5295 hsa:5296 hsa:8503
- MYD88: Original kegg element: gene;47;hsa:4615
- MAP3K8: Original kegg element: gene;13;hsa:1326
- RAC1: Original kegg element: gene;48;hsa:5879
- TLR2: Original kegg element: gene;74;hsa:7097
- PIK3R2: Original kegg element: gene;55;hsa:23533 hsa:5290 hsa:5291 hsa:5293 hsa:5294 hsa:5295 hsa:5296 hsa:8503
- MAP2K7: Original kegg element: gene;63;hsa:5609 hsa:6416
- CXCL9: Original kegg element: gene;24;hsa:4283
- TLR3: Original kegg element: gene;73;hsa:7098
- AKT1: Original kegg element: gene;60;hsa:10000 hsa:207 hsa:208
- MAPK11: Original kegg element: gene;40;hsa:1432 hsa:5600 hsa:5603 hsa:6300
- MAP2K3: Original kegg element: gene;65;hsa:5606 hsa:5608
- RELA: Original kegg element: gene;10;hsa:4790 hsa:4791 hsa:5970
- CCL4: Original kegg element: gene;38;hsa:6351
- IKBKG: Original kegg element: gene;85;hsa:8517
- NFKB2: Original kegg element: gene;10;hsa:4790 hsa:4791 hsa:5970
- IKBKB: Original kegg element: gene;36;hsa:3551
- FOS: Original kegg element: gene;35;hsa:2353 hsa:3725
- PIK3CA: Original kegg element: gene;55;hsa:23533 hsa:5290 hsa:5291 hsa:5293 hsa:5294 hsa:5295 hsa:5296 hsa:8503
- CXCL11: Original kegg element: gene;23;hsa:6373
- MAPK9: Original kegg element: gene;50;hsa:5599 hsa:5601 hsa:5602
References:
- Qian C et al. (2013) Regulation of Toll-like receptor signaling pathways in innate immune responses. Ann N Y Acad Sci. PMID 23163321
- Toll-like receptor signaling pathway https://www.kegg.jp/pathway/hsa04620. KEGG Pathway map04620
- Hemmi H et al. (2002) Small anti-viral compounds activate immune cells via the TLR7 MyD88-dependent signaling pathway. Nat Immunol. PMID 11812998
- Jurk M et al. (2002) Human TLR7 or TLR8 independently confer responsiveness to the antiviral compound R-848. Nat Immunol. PMID 12032557